# Sulfur metabolism - Olleya sp. Bg11-27
KEGG pathway oll00920
Organism: Olleya sp. Bg11-27 (Prokaryotes > Bacteria > Bacteroidota > Olleya)
Projected from a reference pathway through KEGG orthologs, so not all of it need apply to this organism.
Class: Metabolism > Energy metabolism

## Assimilatory sulfate reduction, sulfate => H2S (module M00176, complete in this genome)
Step 1: Sulfate <=> Adenylyl sulfate. ATP + Sulfate <=> Diphosphate + Adenylyl sulfate (R00529, EC 2.7.7.4). Catalysed by sulfate adenylyltransferase subunit 1: CW732_03215; sulfate adenylyltransferase subunit 2: CW732_03200.
Step 2: Adenylyl sulfate => 3'-Phosphoadenylyl sulfate. ATP + Adenylyl sulfate <=> ADP + 3'-Phosphoadenylyl sulfate (R00509, EC 2.7.1.25). Catalysed by adenylylsulfate kinase: cysC (CW732_03195).
Step 3: 3'-Phosphoadenylyl sulfate => Sulfite. Thioredoxin + 3'-Phosphoadenylyl sulfate <=> Thioredoxin disulfide + Sulfite + Adenosine 3',5'-bisphosphate (R02021, EC 1.8.4.8). Catalysed by phosphoadenosine phosphosulfate reductase: CW732_06220.
Step 4: Sulfite <=> Hydrogen sulfide. Hydrogen sulfide + 3 NADP+ + 3 H2O <=> Sulfite + 3 NADPH + 3 H+ (R00858, EC 1.8.1.2). Catalysed by sulfite reductase (NADPH) flavoprotein alpha-component: CW732_02040. Alternatively: Hydrogen sulfide + 6 Oxidized ferredoxin + 3 H2O <=> Sulfite + 6 Reduced ferredoxin + 6 H+ (R00859, EC 1.8.7.1). Catalysed by sulfite reductase (ferredoxin): CW732_06225.

## Further reactions
- L-Serine => O-Acetyl-L-serine. L-Serine + Acetyl-CoA <=> O-Acetyl-L-serine + CoA (R00586, EC 2.3.1.30). Catalysed by serine O-acetyltransferase: CW732_06245, CW732_09120.
- 3'-Phosphoadenylyl sulfate => Adenylyl sulfate. 3'-Phosphoadenylyl sulfate + H2O <=> Adenylyl sulfate + Orthophosphate (R00508, EC 3.1.3.7). Catalysed by 3'(2'), 5'-bisphosphate nucleotidase: cysQ (CW732_03185); bifunctional oligoribonuclease and PAP phosphatase NrnA: CW732_17120.
- O-Succinyl-L-homoserine + Hydrogen sulfide => Succinate + L-Homocysteine. O-Succinyl-L-homoserine + Hydrogen sulfide <=> L-Homocysteine + Succinate (R01288, EC 2.5.1.-). Catalysed by O-succinylhomoserine sulfhydrylase: CW732_06185.
- Hydrogen sulfide => Polysulfide. n Hydrogen sulfide + n Quinone <=> Polysulfide + n Hydroquinone (R10152, EC 1.8.5.4). Catalysed by sulfide:quinone oxidoreductase: CW732_14890.
- Thiosulfate => Sulfite. Thiosulfate + Cyanide ion <=> Sulfite + Thiocyanate (R01931, EC 2.8.1.1). Catalysed by thiosulfate/3-mercaptopyruvate sulfurtransferase: CW732_12150; thiosulfate sulfurtransferase: CW732_06190, CW732_06985.

## Modules complete in this genome
- Assimilatory sulfate reduction, sulfate => H2S (M00176)
